Organism: Sagittula stellata E-37. Proteins placed by automatic annotation (unreviewed entries).

Sub-pathway: 2-oxobutanoate from L-threonine
Step 1 of 1: threonine ammonia-lyase (EC 4.3.1.19). Genes: ilvA (SSE37_16938, A3K2V9)
  L-threonine = 2-oxobutanoate + NH4(+) [RHEA:22108]

Sub-pathway: 2-oxobutanoate from pyruvate
Step 1 of 3: (R)-citramalate synthase (EC 2.3.3.21). Genes: SSE37_07283 (A3JYN8)
  pyruvate + acetyl-CoA + H2O = (3R)-citramalate + CoA + H(+) [RHEA:19045]

Sub-pathway: L-isoleucine from 2-oxobutanoate
Step 1 of 4: acetolactate synthase (EC 2.2.1.6). Genes: SSE37_05375 (A3K2A5), SSE37_05385 (A3K2A7)
  2 pyruvate + H(+) = (2S)-2-acetolactate + CO2 [RHEA:25249]
Step 2 of 4: ketol-acid reductoisomerase (NADP(+)) (EC 1.1.1.86); ketol-acid reductoisomerase [NAD(P)(+)] (EC 1.1.1.383). Genes: ilvC (SSE37_08703, A3JZH2)
  (2R)-2,3-dihydroxy-3-methylbutanoate + NADP(+) = (2S)-2-acetolactate + NADPH + H(+) [RHEA:22068]
  (2R,3R)-2,3-dihydroxy-3-methylpentanoate + NADP(+) = (S)-2-ethyl-2-hydroxy-3-oxobutanoate + NADPH + H(+) [RHEA:13493]
Step 3 of 4: dihydroxy-acid dehydratase (EC 4.2.1.9). Genes: ilvD (SSE37_16168, A3K2F5)
  (2R)-2,3-dihydroxy-3-methylbutanoate = 3-methyl-2-oxobutanoate + H2O [RHEA:24809]
  (2R,3R)-2,3-dihydroxy-3-methylpentanoate = (S)-3-methyl-2-oxopentanoate + H2O [RHEA:27694]
Step 3 of 4: dihydroxy-acid dehydratase (EC 4.2.1.9). Genes: ilvD (SSE37_00650, A3K7H6)
  (2R,3R)-2,3-dihydroxy-3-methylpentanoate = (S)-3-methyl-2-oxopentanoate + H2O [RHEA:27694]
  (2R)-2,3-dihydroxy-3-methylbutanoate = 3-methyl-2-oxobutanoate + H2O [RHEA:24809]
Step 4 of 4: branched-chain-amino-acid transaminase (EC 2.6.1.42). Genes: ilvE (SSE37_11499, A3K3Q2)
  L-leucine + 2-oxoglutarate = 4-methyl-2-oxopentanoate + L-glutamate [RHEA:18321]
  L-valine + 2-oxoglutarate = 3-methyl-2-oxobutanoate + L-glutamate [RHEA:24813]
  L-isoleucine + 2-oxoglutarate = (S)-3-methyl-2-oxopentanoate + L-glutamate [RHEA:24801]

Pathway: L-isoleucine biosynthesis (amino-acid biosynthesis) in Sagittula stellata E-37.
